Phylloquinone biosynthesis in Ostreococcus lucimarinus

Organism: Ostreococcus lucimarinus. PlantSEED functional roles with their genes and reactions; genes were assigned by protein similarity to curated Arabidopsis enzymes.

Isochorismate synthase (EC 5.4.4.2)
  genes: 37751
  Chorismate <=> Isochorismate
O-succinylbenzoic acid--CoA ligase (EC 6.2.1.26)
  genes: 29237
  ATP + CoA + Succinylbenzoate <=> ADP + Phosphate + Succinylbenzoyl-CoA
Naphthoate synthase (EC 4.1.3.36)
  genes: 40076
  H+ + Succinylbenzoyl-CoA => H2O + 1,4-Dihydroxy-2-naphthoyl-CoA
1,4-dihydroxy-2-naphthoate polyprenyltransferase (EC 2.5.1.74)
  genes: 6184
  H+ + 1-4-Dihydroxy-2-naphthoate + Phytyl diphosphate => CO2 + PPi + 3-phytyl-1,4-naphtoquinol
2-heptaprenyl-1,4-naphthoquinone methyltransferase MenG of phylloquinone biosynthesis (EC 2.1.1.-)
  genes: 12765, 14886
  S-Adenosyl-L-methionine + 3-phytyl-1,4-naphtoquinol <=> S-Adenosyl-homocysteine + H+ + Phytonadiol
Geranylgeranyl pyrophosphate synthetase (EC 2.5.1.29)
  genes: 17563
  Isopentenyldiphosphate + Farnesyldiphosphate => PPi + Geranylgeranyl diphosphate
Geranylgeranyl diphosphate reductase (EC 1.3.1.83)
  genes: 48773, 119498
  NADPH + H+ + Tetrahydrogeranylgeranyl diphosphate => NADP + Phytyl diphosphate
  NADPH + H+ + Dihydrogeranylgeranyl diphosphate => NADP + Tetrahydrogeranylgeranyl diphosphate
  NADPH + H+ + Geranylgeranyl diphosphate => NADP + Dihydrogeranylgeranyl diphosphate
  NADPH + H+ + GG-chl a <=> NADP + dihydroGG-chl a
  NADPH + 2 H+ + tetrahydroGG-chl a <=> NADP + Chlorophyll a
  NADPH + H+ + dihydroGG-chl a <=> NADP + tetrahydroGG-chl a

Class: Cofactors

MetaCyc pathways covered: phylloquinol biosynthesis; phytyl diphosphate biosynthesis